Tetrahydrofolate biosynthesis in Jejuibacter calystegiae

Class: Cofactor biosynthesis. Proteins placed by automatic annotation (unreviewed entries).

Sub-pathway: 2-amino-4-hydroxy-6-hydroxymethyl-7,8-dihydropteridine diphosphate from 7,8-dihydroneopterin triphosphate
Step 3 of 4: dihydroneopterin aldolase (EC 4.1.2.25); 7,8-dihydroneopterin epimerase (EC 5.1.99.8). Genes: folB (FEM41_01830, A0A4V1G755)
  7,8-dihydroneopterin = 6-hydroxymethyl-7,8-dihydropterin + glycolaldehyde [RHEA:10540]
  7,8-dihydroneopterin = 7,8-dihydromonapterin [RHEA:45328]

Sub-pathway: 7,8-dihydrofolate from 2-amino-4-hydroxy-6-hydroxymethyl-7,8-dihydropteridine diphosphate and 4-aminobenzoate
Step 1 of 2: dihydropteroate synthase (EC 2.5.1.15). Genes: folP (FEM41_02730, A0A4P8YFK8)
  (7,8-dihydropterin-6-yl)methyl diphosphate + 4-aminobenzoate = 7,8-dihydropteroate + diphosphate [RHEA:19949]
Step 2 of 2: tetrahydrofolate synthase (EC 6.3.2.17); dihydrofolate synthase (EC 6.3.2.12). Genes: folC (FEM41_22525, A0A4P8YQU0)
  (6S)-5,6,7,8-tetrahydrofolyl-(gamma-L-Glu)(n) + L-glutamate + ATP = (6S)-5,6,7,8-tetrahydrofolyl-(gamma-L-Glu)(n+1) + ADP + phosphate + H(+) [RHEA:10580]
  7,8-dihydropteroate + L-glutamate + ATP = 7,8-dihydrofolate + ADP + phosphate + H(+) [RHEA:23584]
  10-formyltetrahydrofolyl-(gamma-L-Glu)(n) + L-glutamate + ATP = 10-formyltetrahydrofolyl-(gamma-L-Glu)(n+1) + ADP + phosphate + H(+) [RHEA:51904]
  (6R)-5,10-methylenetetrahydrofolyl-(gamma-L-Glu)(n) + L-glutamate + ATP = (6R)-5,10-methylenetetrahydrofolyl-(gamma-L-Glu)(n+1) + ADP + phosphate + H(+) [RHEA:51912]

Sub-pathway: 5,6,7,8-tetrahydrofolate from 7,8-dihydrofolate
Step 1 of 1: dihydrofolate reductase (EC 1.5.1.3). Genes: folA (FEM41_09310, A0A4P8YMP8)
  (6S)-5,6,7,8-tetrahydrofolate + NADP(+) = 7,8-dihydrofolate + NADPH + H(+) [RHEA:15009]

Not placed at a step:
Other members. Genes: folK (FEM41_09860, A0A4P8YIR5)
